A KEGG organism pathway
Organism: Niveispirillum cyanobacteriorum (Prokaryotes > Bacteria > Alphaproteobacteria > Niveispirillum)
The steps and any description are KEGG's general ones. This genome's genes are matched to them by orthology.

## Reaction sequence 1 (genes listed for only part of it)
1) GTP => 2,5-Diamino-6-(5-phospho-D-ribosylamino)pyrimidin-4(3H)-one. GTP + 4 H2O <=> Formate + 2,5-Diamino-6-(5-phospho-D-ribosylamino)pyrimidin-4(3H)-one + 2 Orthophosphate (R00425, EC 3.5.4.25). Catalysed by GTP cyclohydrolase II: ribA (C0V82_12520), ribA (C0V82_24110); 3,4-dihydroxy 2-butanone 4-phosphate synthase / GTP cyclohydrolase II: ribB (C0V82_23590).
2) 2,5-Diamino-6-(5-phospho-D-ribosylamino)pyrimidin-4(3H)-one => 5-Amino-6-(5'-phosphoribosylamino)uracil. 2,5-Diamino-6-(5-phospho-D-ribosylamino)pyrimidin-4(3H)-one + H2O <=> 5-Amino-6-(5'-phosphoribosylamino)uracil + Ammonia (R03459, EC 3.5.4.26). Catalysed by diaminohydroxyphosphoribosylaminopyrimidine deaminase / 5-amino-6-(5-phosphoribosylamino)uracil reductase: ribD (C0V82_23530).
3) 5-Amino-6-(5'-phosphoribosylamino)uracil => 5-Amino-6-(5'-phospho-D-ribitylamino)uracil. 5-Amino-6-(5'-phospho-D-ribitylamino)uracil + NADP+ <=> 5-Amino-6-(5'-phosphoribosylamino)uracil + NADPH + H+ (R03458, EC 1.1.1.193). Catalysed by diaminohydroxyphosphoribosylaminopyrimidine deaminase / 5-amino-6-(5-phosphoribosylamino)uracil reductase: ribD.
4) 5-Amino-6-(5'-phospho-D-ribitylamino)uracil => 5-Amino-6-(1-D-ribitylamino)uracil. Reaction R07280. No gene is listed for this step.
5) New starting compound: D-Ribulose 5-phosphate => L-3,4-Dihydroxybutan-2-one 4-phosphate. D-Ribulose 5-phosphate <=> L-3,4-Dihydroxybutan-2-one 4-phosphate + Formate (R07281, EC 4.1.99.12). Catalysed by 3,4-dihydroxy 2-butanone 4-phosphate synthase / GTP cyclohydrolase II: ribB.
6) 5-Amino-6-(1-D-ribitylamino)uracil + L-3,4-Dihydroxybutan-2-one 4-phosphate => 6,7-Dimethyl-8-(D-ribityl)lumazine. 5-Amino-6-(1-D-ribitylamino)uracil + L-3,4-Dihydroxybutan-2-one 4-phosphate <=> 6,7-Dimethyl-8-(D-ribityl)lumazine + 2 H2O + Orthophosphate (R04457, EC 2.5.1.78). Catalysed by 6,7-dimethyl-8-ribityllumazine synthase: C0V82_23595.
7) 6,7-Dimethyl-8-(D-ribityl)lumazine => Riboflavin. 2 6,7-Dimethyl-8-(D-ribityl)lumazine <=> Riboflavin + 5-Amino-6-(1-D-ribitylamino)uracil (R00066, EC 2.5.1.9). Catalysed by riboflavin synthase: C0V82_23585.
8) Riboflavin => FMN. ATP + Riboflavin <=> ADP + FMN (R00549, EC 2.7.1.26). Catalysed by riboflavin kinase / FMN adenylyltransferase: C0V82_05960.
9) FMN => FAD. ATP + FMN <=> Diphosphate + FAD (R00161, EC 2.7.7.2). Catalysed by riboflavin kinase / FMN adenylyltransferase: C0V82_05960.

## Reaction sequence 2 (genes listed for only part of it)
1) GTP => 2,5-Diamino-6-(5-phospho-D-ribosylamino)pyrimidin-4(3H)-one. Reaction R00425 (ribA, ribB), as in step 1 of reaction sequence 1.
2) 2,5-Diamino-6-(5-phospho-D-ribosylamino)pyrimidin-4(3H)-one => 2,5-Diamino-6-(5-phospho-D-ribitylamino)pyrimidin-4(3H)-one. 2,5-Diamino-6-(5-phospho-D-ribosylamino)pyrimidin-4(3H)-one + NADH + H+ <=> 2,5-Diamino-6-(5-phospho-D-ribitylamino)pyrimidin-4(3H)-one + NAD+ (R09375, EC 1.1.1.302). Catalysed by 2,5-diamino-6-(ribosylamino)-4(3H)-pyrimidinone 5'-phosphate reductase: C0V82_24105. Alternatively: 2,5-Diamino-6-(5-phospho-D-ribosylamino)pyrimidin-4(3H)-one + NADPH + H+ <=> 2,5-Diamino-6-(5-phospho-D-ribitylamino)pyrimidin-4(3H)-one + NADP+ (R09376, EC 1.1.1.302). Catalysed by 2,5-diamino-6-(ribosylamino)-4(3H)-pyrimidinone 5'-phosphate reductase: C0V82_24105.
3) 2,5-Diamino-6-(5-phospho-D-ribitylamino)pyrimidin-4(3H)-one => 5-Amino-6-(5'-phospho-D-ribitylamino)uracil. Reaction R09377. No gene is listed for this step.
4) 5-Amino-6-(5'-phospho-D-ribitylamino)uracil => 5-Amino-6-(1-D-ribitylamino)uracil. Reaction R07280. No gene is listed for this step.
5) New starting compound: D-Ribulose 5-phosphate => L-3,4-Dihydroxybutan-2-one 4-phosphate. Reaction R07281 (ribB), as in step 5 of reaction sequence 1.
6) 5-Amino-6-(1-D-ribitylamino)uracil + L-3,4-Dihydroxybutan-2-one 4-phosphate => 6,7-Dimethyl-8-(D-ribityl)lumazine. Reaction R04457 (C0V82_23595), as in step 6 of reaction sequence 1.
7) 6,7-Dimethyl-8-(D-ribityl)lumazine => Riboflavin. Reaction R00066 (C0V82_23585), as in step 7 of reaction sequence 1.
8) Riboflavin => FMN. Reaction R00549 (C0V82_05960), as in step 8 of reaction sequence 1.
9) FMN => FAD. Reaction R00161 (C0V82_05960), as in step 9 of reaction sequence 1.

## Further reactions
FMN => Riboflavin. FMN + H2O <=> Riboflavin + Orthophosphate (R00548, EC 3.1.3.2). Catalysed by 4-phytase / acid phosphatase: C0V82_17515; acid phosphatase (class A): C0V82_17085.
Dimethylallyl phosphate + Reduced FMN => Prenylated FMNH2. Dimethylallyl phosphate + Reduced FMN <=> Prenylated FMNH2 + Orthophosphate (R11225, EC 2.5.1.129). Catalysed by flavin prenyltransferase: C0V82_08065.
FMN => Reduced FMN. Reduced FMN + NADP+ <=> FMN + NADPH + H+ (R05706, EC 1.5.1.38). Catalysed by FMN reductase: C0V82_18620, C0V82_20060.
Dimethylallyl diphosphate => Dimethylallyl phosphate. Dimethylallyl diphosphate + H2O <=> Dimethylallyl phosphate + Orthophosphate (R12896, EC 3.6.1.-). Catalysed by ADP-ribose diphosphatase: nudF (C0V82_03275), C0V82_04235.

The pathway described above: Riboflavin metabolism - Niveispirillum cyanobacteriorum
KEGG pathway ncb00740
Class: Metabolism > Metabolism of cofactors and vitamins
